Organism: Pedobacter frigoris. Proteins placed by automatic annotation (unreviewed entries).

Member: ribonucleoside-diphosphate reductase (EC 1.17.4.1). Genes: FA047_07900 (A0A4U1CIF1), FA047_07905 (A0A4U1CP41)
  a 2'-deoxyribonucleoside 5'-diphosphate + [thioredoxin]-disulfide + H2O = a ribonucleoside 5'-diphosphate + [thioredoxin]-dithiol [RHEA:23252]

Pathway: DNA replication (genetic information processing) in Pedobacter frigoris.
